Folate Metabolism in Desulfovibrio fructosivorans JJ
Subsystem of EMBL GEMs Desulfovibrio fructosivorans JJ, a genome-scale metabolic model of Desulfovibrio fructosivorans JJ. It holds 10 reactions and 6 genes.
The model file names no subsystems; reactions are grouped by the subsystem or pathway that their identifiers have in BiGG, VMH, KEGG or MetaCyc, so a group may be only a fragment of its pathway.

reaction | equation | compartment | EC | gene rule | PMID
Alkaline phosphatase  Dihydroneopterin | 2-Amino-4-hydroxy-6-(erythro-1,2,3-trihydroxypropyl)dihydropteridine triphosphate + 3 H2O => Dihydroneopterin + 2 H+ + 3 Phosphate | cytosol | 3.1.3.1 | WP_005990794.1 | -
Glycolaldehyde dehydrogenase | Glycolaldehyde + H2O + Nicotinamide adenine dinucleotide => Glycolate + 2 H+ + Nicotinamide adenine dinucleotide - reduced | cytosol | 1.2.1.21 | WP_005992650.1 | -
2-amino-4-hydroxy-6-hydroxymethyldihydropteridine diphosphokinase | ATP + 2 Amino 4 hydroxy 6 hydroxymethyl 7 8 dihydropteridine => AMP + H+ + 2 Amino 4 hydroxy 6 hydroxymethyl 7 8 dihydropteridine diphosphate | cytosol | - | - | -
Dihydropteroate synthase | 4-Aminobenzoate + 2 Amino 4 hydroxy 6 hydroxymethyl 7 8 dihydropteridine diphosphate => Dihydropteroate + Diphosphate | cytosol | 2.5.1.15 | WP_005994999.1 | -
Methylenetetrahydrofolate dehydrogenase (NADP) | 5,10-Methylenetetrahydrofolate + Nicotinamide adenine dinucleotide phosphate <=> 5,10-Methenyltetrahydrofolate + Nicotinamide adenine dinucleotide phosphate - reduced | cytosol | 1.5.1.5 | WP_005996295.1 | -
Methenyltetrahydrofolate cyclohydrolase | H2O + 5,10-Methenyltetrahydrofolate <=> 10-Formyltetrahydrofolate + H+ | cytosol | 3.5.4.9 | WP_005996295.1 | -
Formyltetrahydrofolate deformylase | 10-Formyltetrahydrofolate + H2O => Formate + H+ + 5,6,7,8-Tetrahydrofolate | cytosol | 3.5.1.10 | WP_005992993.1 | -
Formate-tetrahydrofolate ligase | ATP + Formate + 5,6,7,8-Tetrahydrofolate => 10-Formyltetrahydrofolate + ADP + Phosphate | cytosol | 6.3.4.3 | WP_005996295.1 | -
Methylenetetrahydrofolate dehydrogenase  NAD | 5,10-Methylenetetrahydrofolate + Nicotinamide adenine dinucleotide => 5,10-Methenyltetrahydrofolate + Nicotinamide adenine dinucleotide - reduced | cytosol | 1.5.1.15 | WP_005996295.1 | -
5 10 methylenetetrahydrofolatereductase  NADPH | 2 H+ + 5,10-Methylenetetrahydrofolate + Nicotinamide adenine dinucleotide phosphate - reduced => 5-Methyltetrahydrofolate + Nicotinamide adenine dinucleotide phosphate | cytosol | 1.5.1.20 | WP_005997217.1 | -